Path2Models BMID000000141818: Tetracycline biosynthesis
Organism: Acinetobacter sp. (strain JCM 1667 / KCTC 23045 / DR1)
1 reaction and 5 genes.
The model assigns no subsystems; reactions are grouped by the KEGG pathway of their KEGG reaction, so a group may be only a fragment of its pathway. Arrows are two-way because the pipeline did not curate directions.

1. Acetyl-CoA:carbon-dioxide ligase (ADP-forming) (MNXR358_i), EC 6.4.1.2
   H(+) + malonyl-CoA(5-) + ADP + phosphate ⇌ acetyl-CoA(4-) + ATP + bicarbonate  (intracellular)
   Genes: accD [AOLE_02890] or accC [AOLE_07070] or AOLE_RS07210 [AOLE_07075] or AOLE_RS16445 [AOLE_16420] or AOLE_RS12500 [AOLE_12485]

Genes: accD, accC, AOLE_RS07210, AOLE_RS16445, AOLE_RS12500